Arginine biosynthesis in Bremerella volcania Pan97

Genome GCF_007748115.1 (Planctomycetota); 11 of 12 orthologous groups present.

- ArgJ, Glutamate N-acetyltransferase (ornithine transacetylase) (COG1364; EC 2.3.1.1;EC 2.3.1.35): Pan97_RS17405 (WP_144974725.1, 397 aa)
  L-glutamate + acetyl-CoA = N-acetyl-L-glutamate + CoA + H(+); N(2)-acetyl-L-ornithine + L-glutamate = N-acetyl-L-glutamate + L-ornithine
- ArgB, N-acetylglutamate kinase (COG0548; EC 2.7.2.8): Pan97_RS24525 (WP_144977399.1, 292 aa)
  N-acetyl-L-glutamate + ATP = N-acetyl-L-glutamyl 5-phosphate + ADP
- ArgC, N-acetyl-gamma-glutamylphosphate reductase (COG0002; EC 1.2.1.38): Pan97_RS17410 (WP_206668967.1, 340 aa)
  N-acetyl-L-glutamate 5-semialdehyde + phosphate + NADP(+) = N-acetyl-L-glutamyl 5-phosphate + NADPH + H(+)
- ArgD, Acetylornithine aminotransferase (COG0160; EC 2.6.1.11): Pan97_RS13095 (WP_144973213.1, 465 aa), Pan97_RS20340 (WP_144975808.1, 426 aa)
  N(2)-acetyl-L-ornithine + 2-oxoglutarate = N-acetyl-L-glutamate 5-semialdehyde + L-glutamate
- ArgD, Acetylornithine aminotransferase (COG4992; EC 2.6.1.11;EC 2.6.1.17): Pan97_RS24520 (WP_144977396.1, 409 aa)
  N(2)-acetyl-L-ornithine + 2-oxoglutarate = N-acetyl-L-glutamate 5-semialdehyde + L-glutamate; N-succinyl-(2S,6S)-2,6-diaminopimelate + 2-oxoglutarate = (S)-2-succinylamino-6-oxoheptanedioate + L-glutamate
- ArgE, Acetylornithine deacetylase (COG0624; EC 3.5.1.16): Pan97_RS06550 (WP_144971318.1, 392 aa), Pan97_RS13100 (WP_165698736.1, 401 aa), Pan97_RS19565 (WP_144975530.1, 456 aa)
  N(2)-acetyl-L-ornithine + H2O = L-ornithine + acetate
- CarA, Carbamoylphosphate synthase small subunit (COG0505; EC 6.3.5.5): Pan97_RS21145 (WP_144976087.1, 384 aa)
  hydrogencarbonate + L-glutamine + 2 ATP + H2O = carbamoyl phosphate + L-glutamate + 2 ADP + phosphate + 2 H(+)
- CarB, Carbamoylphosphate synthase large subunit (COG0458; EC 6.3.5.5): Pan97_RS24620 (WP_144977449.1, 1091 aa)
  hydrogencarbonate + L-glutamine + 2 ATP + H2O = carbamoyl phosphate + L-glutamate + 2 ADP + phosphate + 2 H(+)
- ArgF, Ornithine carbamoyltransferase (COG0078; EC 2.1.3.3): Pan97_RS24515 (WP_144977393.1, 311 aa)
  carbamoyl phosphate + L-ornithine = L-citrulline + phosphate + H(+)
- ArgG, Argininosuccinate synthase (COG0137; EC 6.3.4.5): Pan97_RS05530 (WP_144971131.1, 404 aa)
  L-citrulline + L-aspartate + ATP = 2-(N(omega)-L-arginino)succinate + AMP + diphosphate + H(+)
- ArgH, Argininosuccinate lyase (COG0165; EC 4.3.2.1): Pan97_RS24615 (WP_144977447.1, 462 aa)
  2-(N(omega)-L-arginino)succinate = fumarate + L-arginine
Not found in this genome: ArgA (COG1246)
